# Polycyclic aromatic hydrocarbon degradation - Homoserinimonas hongtaonis
KEGG pathway salc00624
Organism: Homoserinimonas hongtaonis (Prokaryotes > Bacteria > Actinomycetota > Homoserinimonas)
The steps and any description are KEGG's general ones. This genome's genes are matched to them by orthology.
Class: Metabolism > Xenobiotics biodegradation and metabolism

Reactions
* Phthalate => cis-4,5-Dihydroxycyclohexa-1(6),2-diene-1,2-dicarboxylate. Phthalate + Oxygen + NADH + H+ <=> cis-4,5-Dihydroxycyclohexa-1(6),2-diene-1,2-dicarboxylate + NAD+ (R03630, EC 1.14.12.7). Catalysed by phthalate 4,5-dioxygenase: C2138_02790.
* 4,5-Dihydroxyphthalate => 3,4-Dihydroxybenzoate. 4,5-Dihydroxyphthalate <=> 3,4-Dihydroxybenzoate + CO2 (R01635, EC 4.1.1.55). Catalysed by 4,5-dihydroxyphthalate decarboxylase: C2138_00905.
* 3,4-Dihydroxybenzoate => 3-Carboxy-cis,cis-muconate. 3,4-Dihydroxybenzoate + Oxygen <=> 3-Carboxy-cis,cis-muconate (R01631, EC 1.13.11.3). Catalysed by protocatechuate 3,4-dioxygenase, alpha subunit: pcaG (C2138_04070); protocatechuate 3,4-dioxygenase, beta subunit: pcaH (C2138_04065).
* 4-Hydroxyphthalate => 3-Hydroxybenzoate. 4-Hydroxyphthalate <=> 3-Hydroxybenzoate + CO2 (R05375, EC 4.1.1.55). Catalysed by 4,5-dihydroxyphthalate decarboxylase: C2138_00905.
